L-methionine biosynthesis via salvage pathway in Xenopus laevis

Class: Amino-acid biosynthesis. Proteins placed by automatic annotation (unreviewed entries).

Sub-pathway: S-methyl-5-thio-alpha-D-ribose 1-phosphate from S-methyl-5'-thioadenosine (phosphorylase route)
Step 1 of 1: S-methyl-5'-thioadenosine phosphorylase (EC 2.4.2.28). Genes: mtap.L (Q52KZ0)
  S-methyl-5'-thioadenosine + phosphate = 5-(methylsulfanyl)-alpha-D-ribose 1-phosphate + adenine [RHEA:11852]

Sub-pathway: L-methionine from S-methyl-5-thio-alpha-D-ribose 1-phosphate
Step 2 of 6: methylthioribulose 1-phosphate dehydratase (EC 4.2.1.109). Genes: apip.L (A0A1L8GIP2), apip.S (A0A8J0V8V4)
  5-(methylsulfanyl)-D-ribulose 1-phosphate = 5-methylsulfanyl-2,3-dioxopentyl phosphate + H2O [RHEA:15549]
Step 3 of 6: acireductone synthase (EC 3.1.3.77). Genes: enoph1.S (A0A8J0U6M8)
  5-methylsulfanyl-2,3-dioxopentyl phosphate + H2O = 1,2-dihydroxy-5-(methylsulfanyl)pent-1-en-3-one + phosphate [RHEA:21700]
Step 5 of 6: acireductone dioxygenase (Ni(2+)-requiring) (EC 1.13.11.53); acireductone dioxygenase (Fe(2+)-requiring) (EC 1.13.11.54). Genes: adi1.L (A0A8J1KLR7)
  1,2-dihydroxy-5-(methylsulfanyl)pent-1-en-3-one + O2 = 3-(methylsulfanyl)propanoate + CO + formate + 2 H(+) [RHEA:14161]
  1,2-dihydroxy-5-(methylsulfanyl)pent-1-en-3-one + O2 = 4-methylsulfanyl-2-oxobutanoate + formate + 2 H(+) [RHEA:24504]

Not placed at a step:
Other members. Genes: mtap.L (A0A8J0Q514)
